Phytoene biosynthesis in Cercospora zeae-maydis SCOH1-5

Class: Carotenoid biosynthesis. Proteins placed by automatic annotation (unreviewed entries).

Sub-pathway: all-trans-phytoene from geranylgeranyl diphosphate
Step 1 of 1: 15-cis-phytoene synthase (EC 2.5.1.32); lycopene beta-cyclase (EC 5.5.1.19). Genes: CERZMDRAFT_122730 (A0A6A6F0R8)
  2 (2E,6E,10E)-geranylgeranyl diphosphate = 15-cis-phytoene + 2 diphosphate [RHEA:34475]
  gamma-carotene = all-trans-beta-carotene [RHEA:32239]
  all-trans-lycopene = gamma-carotene [RHEA:32219]
